PGK2
Organism: Homo sapiens
Evidence: text mining, prediction, high-throughput screens or automatic expansion of pathway diagrams; not curated as such by hand
Identifier: P07205
Protein name: Phosphoglycerate kinase 2

Text-mined or predicted regulation:
CREM (cAMP-responsive element modulator) induces transcription of PGK2 [ExTRI; PMID 17875925]
PBX4 (Pre-B-cell leukemia transcription factor 4) induces transcription of PGK2 [ExTRI; PMID 17875925]
PKNOX1 (Homeobox protein PKNOX1) induces transcription of PGK2 [ExTRI; PMID 17875925]
SP3 (Transcription factor Sp3) induces transcription of PGK2 [ExTRI; PMID 17875925]
Transcription factors without a cited paper, each regulates transcription of PGK2: CEBPA, EGR1, FOS, HNF4A [PAZAR, DoRothEA confidence D]